Organism: Streptantibioticus cattleyicolor NRRL 8057 = DSM 46488. Proteins placed by automatic annotation (unreviewed entries).

Sub-pathway: UDP-alpha-D-glucuronate from UDP-alpha-D-glucose
Step 1 of 1: UDP-glucose 6-dehydrogenase (EC 1.1.1.22). Genes: SCATT_20490 (F8JVD8)
  UDP-alpha-D-glucose + 2 NAD(+) + H2O = UDP-alpha-D-glucuronate + 2 NADH + 3 H(+) [RHEA:23596]

Pathway: UDP-alpha-D-glucuronate biosynthesis (nucleotide-sugar biosynthesis) in Streptantibioticus cattleyicolor NRRL 8057 = DSM 46488.
